# Protein modification > glycosylation > N-linked glycosylation > complex N-glycan maturation > alpha-1,3-fucosyltransferase

Organism: Spirodela polyrhiza
Source: MapMan bin assignment (MapMan store resource 545)

Genes assigned to this bin (1):
- spipo15g0020400

Identifier: 18.1.1.6.8
Parent bin: Protein modification > glycosylation > N-linked glycosylation > complex N-glycan maturation
